Organism: Burkholderia multivorans ATCC 17616. Proteins placed by automatic annotation (unreviewed entries).

Sub-pathway: L-tryptophan from chorismate
Step 1 of 5: anthranilate synthase (EC 4.1.3.27). Genes: trpE (BMULJ_00373, A0A0H3KKA5)
  chorismate + L-glutamine = anthranilate + pyruvate + L-glutamate + H(+) [RHEA:21732]
Step 3 of 5: phosphoribosylanthranilate isomerase (EC 5.3.1.24). Genes: trpF (BMULJ_03888, A0A0H3KKG8)
  N-(5-phospho-beta-D-ribosyl)anthranilate = 1-(2-carboxyphenylamino)-1-deoxy-D-ribulose 5-phosphate [RHEA:21540]
Step 5 of 5: tryptophan synthase (EC 4.2.1.20). Genes: trpB (BMULJ_03889, A0A0H3KQ52)
  (1S,2R)-1-C-(indol-3-yl)glycerol 3-phosphate + L-serine = D-glyceraldehyde 3-phosphate + L-tryptophan + H2O [RHEA:10532]

Pathway: L-tryptophan biosynthesis (amino-acid biosynthesis) in Burkholderia multivorans ATCC 17616.
